Organism: Cyanidioschyzon merolae
Source: MapMan bin assignment (Mercator4 X4, Ensembl Plants 39)

Genes assigned to this bin (1):
- CYME_CMP339C (similar to Golgi vesicular membrane trafficking protein Bet1p)

MapMan bin: Vesicle trafficking > SNARE target membrane recognition and fusion complexes > Qc-type SNARE components > Bs14 group protein
Identifier: 22.8.4.4
Parent bin: Vesicle trafficking > SNARE target membrane recognition and fusion complexes > Qc-type SNARE components
